Purine and Pyrimidine Biosynthesis in Streptomyces griseoruber NRRL B 1818
Subsystem of EMBL GEMs Streptomyces griseoruber NRRL B 1818, a genome-scale metabolic model of Streptomyces griseoruber NRRL B 1818. It holds 22 reactions and 29 genes.
The model file names no subsystems; reactions are grouped by the subsystem or pathway that their identifiers have in BiGG, VMH, KEGG or MetaCyc, so a group may be only a fragment of its pathway.

- L-Aspartate + GTP + IMP => N6-(1,2-Dicarboxyethyl)-AMP + GDP + 2 H+ + Phosphate in the cytosol. Adenylosuccinate synthase (EC 6.3.4.4), encoded by WP_055639015.1.
- N6-(1,2-Dicarboxyethyl)-AMP <=> AMP + Fumarate in the cytosol. Adenylsuccinate lyase (EC 4.3.2.2), encoded by WP_055636098.1.
- (S)-2-[5-Amino-1-(5-phospho-D-ribosyl)imidazole-4-carboxamido]succinate <=> 5-Amino-1-(5-Phospho-D-ribosyl)imidazole-4-carboxamide + Fumarate in the cytosol. Adenylosuccinate lyase (EC 4.3.2.2), encoded by WP_055636098.1.
- 10-Formyltetrahydrofolate + 5-Amino-1-(5-Phospho-D-ribosyl)imidazole-4-carboxamide <=> 5-Formamido-1-(5-phospho-D-ribosyl)imidazole-4-carboxamide + 5,6,7,8-Tetrahydrofolate in the cytosol. Phosphoribosylaminoimidazolecarboxamide formyltransferase (EC 2.1.2.3), encoded by WP_055634914.1.
- H2O + IMP <=> 5-Formamido-1-(5-phospho-D-ribosyl)imidazole-4-carboxamide in the cytosol. IMP cyclohydrolase (EC 3.5.4.10), encoded by WP_055634914.1.
- 10-Formyltetrahydrofolate + N1-(5-Phospho-D-ribosyl)glycinamide <=> N2-Formyl-N1-(5-phospho-D-ribosyl)glycinamide + H+ + 5,6,7,8-Tetrahydrofolate in the cytosol. Phosphoribosylglycinamide formyltransferase (EC 2.1.2.2), encoded by WP_055634915.1.
- ATP + N2-Formyl-N1-(5-phospho-D-ribosyl)glycinamide + L-Glutamine + H2O => ADP + 2-(Formamido)-N1-(5-phospho-D-ribosyl)acetamidine + L-Glutamate + H+ + Phosphate in the cytosol. Phosphoribosylformylglycinamidine synthase (EC 6.3.5.3), encoded by WP_055631819.1 and WP_055631820.1.
- ATP + 2-(Formamido)-N1-(5-phospho-D-ribosyl)acetamidine => ADP + 5-amino-1-(5-phospho-D-ribosyl)imidazole + 2 H+ + Phosphate in the cytosol. Phosphoribosylaminoimidazole synthase (EC 6.3.3.1), encoded by WP_055631816.1.
- L-Aspartate + Carbamoyl phosphate => N-Carbamoyl-L-aspartate + H+ + Phosphate in the cytosol. Aspartate carbamoyltransferase (EC 2.1.3.2), encoded by WP_055634991.1.
- (S)-Dihydroorotate + H2O <=> N-Carbamoyl-L-aspartate + H+ in the cytosol. Dihydroorotase (EC 3.5.2.3), encoded by WP_055634992.1 or WP_055635931.1 or WP_055637986.1.
- ATP + L-Glutamine + H2O + UTP => ADP + CTP + L-Glutamate + 2 H+ + Phosphate in the cytosol. CTP synthase (glutamine) (EC 6.3.4.2), encoded by WP_055633949.1 or WP_055636521.1.
- (S)-Dihydroorotate + Ubiquinone-8 => Orotate + Ubiquinol-8 in the cytosol. Dihydoorotic acid dehydrogenase (quinone8), encoded by WP_055634996.1.
- Orotidine 5'-phosphate + Diphosphate <=> Orotate + 5-Phospho-alpha-D-ribose 1-diphosphate in the cytosol. Orotate phosphoribosyltransferase (EC 2.4.2.10), encoded by WP_055637161.1.
- L-Glutamine + H2O + 5-Phospho-alpha-D-ribose 1-diphosphate => L-Glutamate + Diphosphate + 5-Phospho-beta-D-ribosylamine in the cytosol. Glutamine phosphoribosyldiphosphate amidotransferase (EC 2.4.2.14), encoded by WP_055631817.1 or WP_055632934.1.
- ATP + Glycine + 5-Phospho-beta-D-ribosylamine <=> ADP + N1-(5-Phospho-D-ribosyl)glycinamide + H+ + Phosphate in the cytosol. Phosphoribosylglycinamide synthase (EC 6.3.4.13), encoded by WP_063788826.1.
- (S)-Dihydroorotate + Menaquinone 8 => Menaquinol 8 + Orotate in the cytosol. Dihydroorotic acid (menaquinone-8), encoded by WP_055634996.1.
- H2O + IMP + NAD+ => H+ + NADH + Xanthosine 5'-phosphate in the cytosol. IMP dehydrogenase (EC 1.1.1.205), encoded by WP_055633534.1 or WP_055633543.1 or WP_055636843.1 or WP_079062334.1 or WP_099053939.1 or (WP_055636842.1 and WP_055636843.1 and WP_099054149.1).
- ATP + Ammonium + Xanthosine 5'-phosphate => AMP + GMP + 2 H+ + Diphosphate in the cytosol. GMP synthase (EC 6.3.5.2), encoded by WP_055637584.1.
- DATP + GMP <=> DADP + GDP in the cytosol. Guanylate kinase  GMPdATP (EC 2.7.4.8), encoded by WP_055634998.1.
- ATP + L-Glutamine + H2O + Xanthosine 5'-phosphate => AMP + L-Glutamate + GMP + 2 H+ + Diphosphate in the cytosol. GMP synthase (EC 6.3.5.2), encoded by WP_055637584.1.
- H+ + Orotidine 5'-phosphate => CO2 + UMP in the cytosol. Orotidine-5'-phosphate decarboxylase (EC 4.1.1.23), encoded by WP_055634997.1.
- 5-amino-1-(5-phospho-D-ribosyl)imidazole-4-carboxylate + L-Aspartate + ATP => (S)-2-[5-Amino-1-(5-phospho-D-ribosyl)imidazole-4-carboxamido]succinate + ADP + H+ + Phosphate in the cytosol. Phosphoribosylaminoimidazolesuccinocarboxamide synthase (EC 6.3.2.6), encoded by WP_055636310.1.